MapMan bin: Protein biosynthesis > organelle machinery > mitochondrial ribosome
Species: Solanum tuberosum
Database: MapMan bin assignment (PLAZA 5.0)
Identifier: 17.7.1
Parent bin: Protein biosynthesis > organelle machinery
Child terms with annotated genes: Protein biosynthesis > organelle machinery > mitochondrial ribosome > large ribosomal subunit proteome (35); Protein biosynthesis > organelle machinery > mitochondrial ribosome > small ribosomal subunit proteome (16); Protein biosynthesis > organelle machinery > mitochondrial ribosome > mitochondrial ribosome-associated proteins (3)

Protein biosynthesis > organelle machinery > mitochondrial ribosome > large ribosomal subunit proteome (35):
- LOC102579278 (50S ribosomal protein L7/L12)
- LOC102584866 (50S ribosomal protein L17-like)
- LOC102598332 (50S ribosomal protein L7/L12)
- LOC102591755 (50S ribosomal protein L7/L12-like)
- LOC102588688 (50S ribosomal protein L15)
- LOC102579491 (50S ribosomal protein L3-2, chloroplastic-like)
- LOC102587654 (50S ribosomal protein L27-like)
- LOC102589641 (50S ribosomal protein L30)
- LOC102592234 (50S ribosomal protein HLP, mitochondrial-like)
- LOC102602105 (50S ribosomal protein L11)
- LOC102590369 (50S ribosomal protein HLP, mitochondrial-like)
- LOC102603978 (54S ribosomal protein L24, mitochondrial)
- PGSC0003DMG400042640
- LOC102596272 (50S ribosomal protein L7/L12-like)
- LOC102578705 (60S ribosomal protein L6, mitochondrial)
- LOC102606013 (50S ribosomal protein L10, chloroplastic)
- LOC102591378 (50S ribosomal protein L27-like)
- LOC102598083 (50S ribosomal protein L18)
- PGSC0003DMG400034098
- PGSC0003DMG401008792
- LOC102601170 (50S ribosomal protein L20)
- LOC102588825 (50S ribosomal protein L7/L12)
- LOC102582925 (50S ribosomal protein L33-like)
- LOC102583353 (50S ribosomal protein L13)
- PGSC0003DMG400030936
- LOC102590994 (50S ribosomal protein L21, mitochondrial)
- PGSC0003DMG401013065
- PGSC0003DMG400019893
- LOC102590082 (50S ribosomal protein L24-like)
- LOC102594603 (50S ribosomal protein L33-like)
- PGSC0003DMG400005324
- PGSC0003DMG403005640
- LOC102580372 (50S ribosomal protein L24)
- LOC102580579 (50S ribosomal protein L4)
- LOC102587684 (39S ribosomal protein L47, mitochondrial)

Protein biosynthesis > organelle machinery > mitochondrial ribosome > small ribosomal subunit proteome (16):
LOC102579828, LOC102582667, LOC102582768, LOC102587067, LOC102590182, LOC102594896, LOC102595364, LOC102602305, LOC102602694, LOC102603531, LOC102605043, LOC107061375, PGSC0003DMG400016288, PGSC0003DMG400033608, PGSC0003DMG401031123, rps19

Protein biosynthesis > organelle machinery > mitochondrial ribosome > mitochondrial ribosome-associated proteins (3):
- LOC102585028 (pentatricopeptide repeat-containing protein PNM1, mitochondrial)
- LOC102585058 (short integuments 2, mitochondrial-like)
- LOC102597106 (pentatricopeptide repeat-containing protein At1g61870, mitochondrial)
